ubiquinol-10 biosynthesis (late decarboxylation)

Organism: Musa balbisiana
Source: MbalbisianaCyc enzyme list, placed on PMN pathways by enzyme name (computationally predicted pathway/genome database)

Steps:
1. (2E,6E)-farnesyl diphosphate + 7 3-methylbut-3-en-1-yl diphosphate => all-trans-decaprenyl diphosphate + 7 diphosphate (EC 2.5.1.91; RXN-9106)
   no enzyme is linked to this step in the database
2. all-trans-decaprenyl diphosphate + 4-hydroxybenzoate => 3-decaprenyl-4-hydroxybenzoate + diphosphate (EC 2.5.1.39; RXN-9230)
   no enzyme is linked to this step in the database
3. 3-decaprenyl-4-hydroxybenzoate + dioxygen + NADPH + H+ => 3,4-dihydroxy-5-all-trans-decaprenylbenzoate + H2O + NADP+ (EC 1.14.13; RXN-9279)
   no enzyme is linked to this step in the database
4. S-adenosyl-L-methionine + 3,4-dihydroxy-5-all-trans-decaprenylbenzoate => H+ + 3-methoxy-4-hydroxy-5-all-trans-decaprenylbenzoate + S-adenosyl-L-homocysteine (EC 2.1.1.114; RXN-9282)
   no enzyme is linked to this step in the database
5. H+ + 3-methoxy-4-hydroxy-5-all-trans-decaprenylbenzoate => 6-(all-trans-decaprenyl)-2-methoxy-phenol + CO2 (EC 4.1.1; RXN-9285)
   no enzyme is linked to this step in the database
6. 6-(all-trans-decaprenyl)-2-methoxy-phenol + dioxygen + NADPH + H+ => all trans-decaprenyl-2-methoxy-6-1,4-benzoquinol + H2O + NADP+ (EC 1.14.13; RXN-9234)
   no enzyme is linked to this step in the database
7. S-adenosyl-L-methionine + all trans-decaprenyl-2-methoxy-6-1,4-benzoquinol => H+ + 6-methoxy-3-methyl-2-all-trans-decaprenyl-1,4-benzoquinol + S-adenosyl-L-homocysteine (EC 2.1.1.201; RXN-9235)
   no enzyme is linked to this step in the database
8. 6-methoxy-3-methyl-2-all-trans-decaprenyl-1,4-benzoquinol + dioxygen + a reduced two electron carrier => 3-demethylubiquinol-10 + H2O + an oxidized electron carrier (EC 1.14.99.60; RXN-9236)
   no enzyme is linked to this step in the database
9. S-adenosyl-L-methionine + 3-demethylubiquinol-10 => H+ + ubiquinol-10 + S-adenosyl-L-homocysteine (EC 2.1.1.64; RXN-9237)
   enzyme: 3-demethylubiquinol-10 3-O-methyltransferase, encoded by ITC1587_BCHR3_G07069

Genes (1): ITC1587_BCHR3_G07069

Identifier: PWY-5872
Synonyms: Q10 biosynthesis; ubiquinone-10 biosynthesis (eukaryotic)
Pathway class: Ubiquinol Biosynthesis
Evidence in the reference record: computational

Summary (from the reference record of this pathway):
Summary from MetaCyc: General Background Ubiquinone (also known as coenzyme Q) is an isoprenoid quinone that functions as an electron carrier in membranes. In eukaryotes ubiquinone is found mostly within the inner mitochondrial membrane, where it functions in respiratory electron transport, transferring two electrons from either complex I (NADH dehydrogenase) or complex II (succinate-ubiquinone reductase) to complex III (bc1 complex). The quinone nucleus of ubiquinone is derived directly from 4-hydroxybenzoate, while the isoprenoid subunits of the polyisoprenoid tail are synthesized via the methylerythritol phosphate pathway I, which feeds isoprene units into the Polyprenyl Biosynthesis pathways. The number of isoprenoid subunits in the ubiquinone side chain vary in different species. For example, Saccharomyces cerevisiae has 6 such subunits, Escherichia coli K12 has 8, rat and mouse have 9, and Homo sapiens has 10. The ubiquinones are often named according to the number of carbons in the side chain (e.g. ubi-30) or the number of isoprenoid subunits (e.g. Q-10). Following addition of the polyprenyl tail, the product (4-hydroxy-3-polyprenylbenzoate), is processed in three steps, namely decarboxylation, oxidation, and methylation. The prokaryotic and eukaryotic pathways differ in the order of these steps: in eukaryotes the compound is oxidized and methylated prior to decarboxylation; in prokaryotes the compound is first decarboxylated, followed by oxidation and methylation. The ubiquinone biosynthesis pathway has been elucidated primarily by the use of mutant strains that accumulate pathway intermediates; some of the enzymes in this pathway have not been biochemically characterized. About This Pathway ubiquinone-10 (Q-10) is the main quinone in many eukaryotic organisms, including humans. Lower eukaryotes that were reported to contain Q-10 include the mold Neurospora crassa [PMID 13673033], the fission yeast Schizosaccharomyces pombe [PMID 9133618, 14519123], many species of smut fungi from the genus Ustilago and related species, such as Graphiola phoenicis and Tilletia caries, and fungi belonging to the orders Onygenales and Eurotiales [PMID 10768477]. Higher eukaryotes that are known to synthesize Q-10 include green plants, such as Spinacia oleracea (spinach), Medicago sativa (alfalfa), Solanum tuberosum (potato) and Zea mays (corn) [PMID 13673033], insects, such as the Lepitopteran Sphinx ligustri, the hawk-moth Agrius cingulata and the Cleopteran Coccinella [PMID 13713121], amphibians (such as the bull frog Rana catesbeiana) [PMID 13673033], birds (such as the chicken Gallus gallus) [PMID 13673033], and mammals, including Bos taurus (cow), Ovis aries (sheep), Sus scrofa (pig) and humans [PMID 13673033]. For the biosynthesis of Q-10 in prokaryotes, see ubiquinol-10 biosynthesis (prokaryotic).
